A KEGG organism pathway
Organism: Rhodoluna lacicola (Prokaryotes > Bacteria > Actinomycetota > Rhodoluna)
Projected from a reference pathway through KEGG orthologs, so not all of it need apply to this organism.

[Reaction sequence 1 (genes listed for only part of it)]
1) Palmitoyl-CoA => trans-Hexadec-2-enoyl-CoA. Palmitoyl-CoA + FAD <=> trans-Hexadec-2-enoyl-CoA + FADH2 (R01279, EC 1.3.3.6). Catalysed by acyl-CoA oxidase: Rhola_00013200.
2) trans-Hexadec-2-enoyl-CoA <=> (S)-3-Hydroxyhexadecanoyl-CoA. Reaction R04738. No gene is listed for this step.
3) (S)-3-Hydroxyhexadecanoyl-CoA <=> 3-Oxopalmitoyl-CoA. Reaction R04737. No gene is listed for this step.
4) 3-Oxopalmitoyl-CoA <=> Tetradecanoyl-CoA + Acetyl-CoA. Tetradecanoyl-CoA + Acetyl-CoA <=> CoA + 3-Oxopalmitoyl-CoA (R03991, EC 2.3.1.16). Catalysed by acetyl-CoA acyltransferase: Rhola_00013190.
5) Tetradecanoyl-CoA => trans-Tetradec-2-enoyl-CoA. Tetradecanoyl-CoA + FAD <=> trans-Tetradec-2-enoyl-CoA + FADH2 (R03990, EC 1.3.3.6). Catalysed by acyl-CoA oxidase: Rhola_00013200.
6) trans-Tetradec-2-enoyl-CoA <=> (S)-3-Hydroxytetradecanoyl-CoA. Reaction R04740. No gene is listed for this step.
7) (S)-3-Hydroxytetradecanoyl-CoA <=> 3-Oxotetradecanoyl-CoA. Reaction R04739. No gene is listed for this step.
8) 3-Oxotetradecanoyl-CoA <=> Lauroyl-CoA + Acetyl-CoA. Lauroyl-CoA + Acetyl-CoA <=> CoA + 3-Oxotetradecanoyl-CoA (R03858, EC 2.3.1.16). Catalysed by acetyl-CoA acyltransferase: Rhola_00013190.
9) Lauroyl-CoA => 2-trans-Dodecenoyl-CoA. Lauroyl-CoA + FAD <=> 2-trans-Dodecenoyl-CoA + FADH2 (R03857, EC 1.3.3.6). Catalysed by acyl-CoA oxidase: Rhola_00013200.
10) 2-trans-Dodecenoyl-CoA <=> (S)-3-Hydroxydodecanoyl-CoA. Reaction R04170. No gene is listed for this step.
11) (S)-3-Hydroxydodecanoyl-CoA <=> 3-Oxododecanoyl-CoA. Reaction R04741. No gene is listed for this step.
12) 3-Oxododecanoyl-CoA <=> Decanoyl-CoA + Acetyl-CoA. Decanoyl-CoA + Acetyl-CoA <=> CoA + 3-Oxododecanoyl-CoA (R04742, EC 2.3.1.16). Catalysed by acetyl-CoA acyltransferase: Rhola_00013190.
13) Decanoyl-CoA => trans-Dec-2-enoyl-CoA. Decanoyl-CoA + FAD <=> trans-Dec-2-enoyl-CoA + FADH2 (R04754, EC 1.3.3.6). Catalysed by acyl-CoA oxidase: Rhola_00013200.
14) trans-Dec-2-enoyl-CoA <=> (S)-Hydroxydecanoyl-CoA. Reaction R04744. No gene is listed for this step.
15) (S)-Hydroxydecanoyl-CoA <=> 3-Oxodecanoyl-CoA. Reaction R04743. No gene is listed for this step.
16) 3-Oxodecanoyl-CoA <=> Octanoyl-CoA + Acetyl-CoA. Octanoyl-CoA + Acetyl-CoA <=> CoA + 3-Oxodecanoyl-CoA (R03778, EC 2.3.1.16). Catalysed by acetyl-CoA acyltransferase: Rhola_00013190.
17) Octanoyl-CoA => trans-Oct-2-enoyl-CoA. Octanoyl-CoA + FAD <=> trans-Oct-2-enoyl-CoA + FADH2 (R03777, EC 1.3.3.6). Catalysed by acyl-CoA oxidase: Rhola_00013200.
18) trans-Oct-2-enoyl-CoA <=> (S)-3-Hydroxyoctanoyl-CoA. Reaction R04746. No gene is listed for this step.
19) (S)-3-Hydroxyoctanoyl-CoA <=> 3-Oxooctanoyl-CoA. Reaction R04745. No gene is listed for this step.
20) 3-Oxooctanoyl-CoA <=> Hexanoyl-CoA + Acetyl-CoA. Hexanoyl-CoA + Acetyl-CoA <=> CoA + 3-Oxooctanoyl-CoA (R04747, EC 2.3.1.16). Catalysed by acetyl-CoA acyltransferase: Rhola_00013190.
21) Hexanoyl-CoA => trans-Hex-2-enoyl-CoA. Hexanoyl-CoA + FAD <=> trans-Hex-2-enoyl-CoA + FADH2 (R04751, EC 1.3.3.6). Catalysed by acyl-CoA oxidase: Rhola_00013200.
22) trans-Hex-2-enoyl-CoA <=> (S)-Hydroxyhexanoyl-CoA. Reaction R04749. No gene is listed for this step.
23) (S)-Hydroxyhexanoyl-CoA <=> 3-Oxohexanoyl-CoA. Reaction R04748. No gene is listed for this step.
24) 3-Oxohexanoyl-CoA <=> Butanoyl-CoA + Acetyl-CoA. Acetyl-CoA + Butanoyl-CoA <=> CoA + 3-Oxohexanoyl-CoA (R01177, EC 2.3.1.16). Catalysed by acetyl-CoA acyltransferase: Rhola_00013190.
25) Butanoyl-CoA => Crotonoyl-CoA. Butanoyl-CoA + FAD <=> FADH2 + Crotonoyl-CoA (R01175, EC 1.3.3.6). Catalysed by acyl-CoA oxidase: Rhola_00013200.
26) Crotonoyl-CoA <=> (S)-3-Hydroxybutanoyl-CoA. Reaction R03026. No gene is listed for this step.
27) (S)-3-Hydroxybutanoyl-CoA <=> Acetoacetyl-CoA. Reaction R01975. No gene is listed for this step.
28) Acetoacetyl-CoA <=> Acetyl-CoA. 2 Acetyl-CoA <=> CoA + Acetoacetyl-CoA (R00238, EC 2.3.1.16). Catalysed by acetyl-CoA acyltransferase: Rhola_00013190.

[Further reactions]
Hexadecanoic acid <=> Palmitoyl-CoA. ATP + Hexadecanoic acid + CoA <=> AMP + Palmitoyl-CoA + Diphosphate (R01280, EC 6.2.1.3). Catalysed by long-chain-fatty-acid---CoA ligase: Rhola_00008770.

Name of this pathway: Fatty acid degradation - Rhodoluna lacicola
KEGG pathway rla00071
Class: Metabolism > Lipid metabolism

[Modules complete in this genome]
beta-Oxidation, acyl-CoA synthesis (M00086)
